Organism: Eucalyptus grandis
Source: MapMan bin assignment (PLAZA 5.0)

Genes assigned to this bin (3):
- LOC104417139 (9-cis-epoxycarotenoid dioxygenase NCED6, chloroplastic)
- LOC104442535 (9-cis-epoxycarotenoid dioxygenase NCED2, chloroplastic)
- LOC104448637 (9-cis-epoxycarotenoid dioxygenase NCED1, chloroplastic)

MapMan bin: Phytohormone action > abscisic acid > biosynthesis > neoxanthin cleavage protein
Identifier: 11.1.1.4
Parent bin: Phytohormone action > abscisic acid > biosynthesis
